Organism: Vanilla planifolia
Source: MapMan bin assignment (PLAZA 5.0)

Subgroup 1 (7):
HPP92_019443, HPP92_019425, HPP92_009369, HPP92_009370, HPP92_026232, HPP92_026233, HPP92_019424

Glucuronoxylan (1):
HPP92_008499

MapMan bin: Cell wall organisation > hemicellulose > xylan > biosynthesis > glucuronosyltransferase activities
Identifier: 21.2.2.1.2
Parent bin: Cell wall organisation > hemicellulose > xylan > biosynthesis
Child terms with annotated genes: Cell wall organisation > hemicellulose > xylan > biosynthesis > glucuronosyltransferase activities > glucuronosyltransferase (GUX) (7); Cell wall organisation > hemicellulose > xylan > biosynthesis > glucuronosyltransferase activities > glucuronoxylan glucuronosyltransferase (IRX7) (1)
